MapMan bin: Photosynthesis > calvin cycle > glyceraldehyde 3-phosphate dehydrogenase
Species: Lupinus albus
Database: MapMan bin assignment (PLAZA 5.0)
Identifier: 1.2.3
Parent bin: Photosynthesis > calvin cycle

Genes assigned to this bin (5):
- Lalb_Chr02g0156971
- Lalb_Chr03g0033691
- Lalb_Chr14g0364181
- Lalb_Chr23g0265641
- Lalb_Chr24g0403021
